Organism: Anisakis simplex. Proteins placed by automatic annotation (unreviewed entries).

Other members. Genes: ASIM_LOCUS148 (A0A0M3IYB5), ASIM_LOCUS856 (A0A0M3J0C3), ASIM_LOCUS899 (A0A0M3J0G6), ASIM_LOCUS968 (A0A0M3J0N5), ASIM_LOCUS1101 (A0A0M3J119), ASIM_LOCUS1403 (A0A0M3J1X0), ASIM_LOCUS1713 (A0A0M3J2T1), ASIM_LOCUS2448 (A0A0M3J4W5), ASIM_LOCUS4819 (A0A0M3JBN3), ASIM_LOCUS5033 (A0A0M3JC99), ASIM_LOCUS5339 (A0A0M3JD55), ASIM_LOCUS8333 (A0A0M3JLQ3), ASIM_LOCUS10074 (A0A0M3JRI1), ASIM_LOCUS10177 (A0A0M3JRS0), ASIM_LOCUS10303 (A0A0M3JS21), ASIM_LOCUS10328 (A0A0M3JS43), ASIM_LOCUS10663 (A0A0M3JSX7), ASIM_LOCUS10864 (A0A0M3JTF3), ASIM_LOCUS11226 (A0A0M3JUB5), ASIM_LOCUS11701 (A0A0M3JVI0), ASIM_LOCUS12441 (A0A0M3JXA9), ASIM_LOCUS12545 (A0A0M3JXJ9), ASIM_LOCUS12810 (A0A0M3JY81), ASIM_LOCUS13749 (A0A0M3K0I3), ASIM_LOCUS13979 (A0A0M3K139), ASIM_LOCUS14495 (A0A0M3K2E6), ASIM_LOCUS14792 (A0A0M3K347), ASIM_LOCUS15210 (A0A0M3K4B2), ASIM_LOCUS15680 (A0A0M3K5N4), ASIM_LOCUS15829 (A0A0M3K631), ASIM_LOCUS16078 (A0A0M3K6S8), ASIM_LOCUS16679 (A0A0M3K8I1), ASIM_LOCUS16966 (A0A0M3K9B8), ASIM_LOCUS19545 (A0A0M3KGP7), ASIM_LOCUS13599 (A0A158PPC9), ASIM_LOCUS1387 (A0A3P6N1U5), ASIM_LOCUS4770 (A0A3P6NSF1), ASIM_LOCUS6957 (A0A3P6NUN9), ASIM_LOCUS12616 (A0A3P6R317), ASIM_LOCUS16852 (A0A3P6RHT3), ASIM_LOCUS16677 (A0A3P6RUA2), ASIM_LOCUS12161 (A0A3P6RXP6)

Pathway: protein ubiquitination (protein modification) in Anisakis simplex.
